Organism: Companilactobacillus versmoldensis DSM 14857 = KCTC 3814. Proteins placed by automatic annotation (unreviewed entries).

Member: D-alanine--[D-alanyl-carrier protein] ligase (EC 6.2.1.54). Genes: dltA (FC27_GL000606, A0A0R1SB50)
  holo-[D-alanyl-carrier protein] + D-alanine + ATP = D-alanyl-[D-alanyl-carrier protein] + AMP + diphosphate [RHEA:55132]
Other members. Genes: dltC (FC27_GL000604, A0A0R1SAW7), FC27_GL000605 (A0A0R1SCR9)

Pathway: lipoteichoic acid biosynthesis (cell wall biogenesis) in Companilactobacillus versmoldensis DSM 14857 = KCTC 3814.
